Organism: Castanea mollissima
Source: PlantRegMap (part 2 of 2)

Genes with the motif in their promoter, continued:
maker-scaffold00476-augustus-gene-0.38, maker-scaffold00476-snap-gene-0.43, maker-scaffold00483-snap-gene-0.33, maker-scaffold00489-snap-gene-1.13, maker-scaffold00494-augustus-gene-0.37, maker-scaffold00506-snap-gene-0.31, maker-scaffold00530-snap-gene-0.33, maker-scaffold00548-augustus-gene-1.11, maker-scaffold00560-snap-gene-0.42, maker-scaffold00583-augustus-gene-0.31, maker-scaffold00586-snap-gene-0.48, maker-scaffold00602-snap-gene-0.59, maker-scaffold00618-augustus-gene-0.44, maker-scaffold00640-augustus-gene-0.46, maker-scaffold00653-snap-gene-0.49, maker-scaffold00657-augustus-gene-0.29, maker-scaffold00657-snap-gene-0.38, maker-scaffold00659-augustus-gene-0.29, maker-scaffold00661-snap-gene-0.41, maker-scaffold00664-augustus-gene-0.32, maker-scaffold00665-augustus-gene-0.29, maker-scaffold00668-snap-gene-0.46, maker-scaffold00677-augustus-gene-0.33, maker-scaffold00678-snap-gene-0.24, maker-scaffold00744-snap-gene-0.62,
maker-scaffold00745-augustus-gene-0.38, maker-scaffold00759-snap-gene-0.60, maker-scaffold00761-augustus-gene-0.50, maker-scaffold00763-augustus-gene-0.28, maker-scaffold00766-augustus-gene-0.35, maker-scaffold00768-augustus-gene-0.39, maker-scaffold00769-snap-gene-0.43, maker-scaffold00791-snap-gene-0.38, maker-scaffold00797-augustus-gene-0.23, maker-scaffold00798-augustus-gene-0.46, maker-scaffold00802-snap-gene-0.44, maker-scaffold00802-snap-gene-0.46, maker-scaffold00820-snap-gene-0.49, maker-scaffold00823-augustus-gene-0.46, maker-scaffold00824-augustus-gene-0.20, maker-scaffold00832-snap-gene-0.68, maker-scaffold00859-augustus-gene-0.54, maker-scaffold00862-augustus-gene-0.49, maker-scaffold00880-snap-gene-0.43, maker-scaffold00890-augustus-gene-0.34, maker-scaffold00902-snap-gene-0.52, maker-scaffold00923-snap-gene-0.41, maker-scaffold00931-snap-gene-0.47, maker-scaffold00933-augustus-gene-0.38, maker-scaffold00938-augustus-gene-0.32,
maker-scaffold00961-snap-gene-0.29, maker-scaffold00978-augustus-gene-0.40, maker-scaffold00978-augustus-gene-0.43, maker-scaffold00993-snap-gene-0.59, maker-scaffold00995-augustus-gene-0.36, maker-scaffold01004-augustus-gene-0.38, maker-scaffold01009-augustus-gene-0.43, maker-scaffold01025-snap-gene-0.36, maker-scaffold01026-augustus-gene-0.30, maker-scaffold01061-augustus-gene-0.30, maker-scaffold01074-snap-gene-0.36, maker-scaffold01077-augustus-gene-0.31, maker-scaffold01098-augustus-gene-0.31, maker-scaffold01110-augustus-gene-0.32, maker-scaffold01116-augustus-gene-0.33, maker-scaffold01178-augustus-gene-0.35, maker-scaffold01202-snap-gene-0.30, maker-scaffold01209-snap-gene-0.39, maker-scaffold01228-augustus-gene-0.65, maker-scaffold01228-snap-gene-0.68, maker-scaffold01240-snap-gene-0.25, maker-scaffold01241-augustus-gene-0.35, maker-scaffold01245-snap-gene-0.39, maker-scaffold01260-snap-gene-0.21, maker-scaffold01262-augustus-gene-0.36,
maker-scaffold01269-snap-gene-0.46, maker-scaffold01294-snap-gene-0.32, maker-scaffold01305-snap-gene-0.23, maker-scaffold01307-augustus-gene-0.31, maker-scaffold01316-augustus-gene-0.36, maker-scaffold01320-augustus-gene-0.38, maker-scaffold01334-snap-gene-0.33, maker-scaffold01355-augustus-gene-0.32, maker-scaffold01366-snap-gene-0.29, maker-scaffold01367-augustus-gene-0.38, maker-scaffold01372-augustus-gene-0.33, maker-scaffold01391-augustus-gene-0.13, maker-scaffold01413-snap-gene-0.32, maker-scaffold01418-augustus-gene-0.31, maker-scaffold01425-snap-gene-0.54, maker-scaffold01432-augustus-gene-0.40, maker-scaffold01441-augustus-gene-0.28, maker-scaffold01444-snap-gene-0.25, maker-scaffold01452-augustus-gene-0.29, maker-scaffold01463-snap-gene-0.37, maker-scaffold01470-augustus-gene-0.25, maker-scaffold01479-augustus-gene-0.26, maker-scaffold01482-augustus-gene-0.24, maker-scaffold01485-augustus-gene-0.31, maker-scaffold01496-augustus-gene-0.31,
maker-scaffold01527-augustus-gene-0.27, maker-scaffold01558-snap-gene-0.24, maker-scaffold01584-augustus-gene-0.28, maker-scaffold01594-augustus-gene-0.20, maker-scaffold01600-augustus-gene-0.31, maker-scaffold01606-augustus-gene-0.25, maker-scaffold01610-augustus-gene-0.40, maker-scaffold01615-snap-gene-0.46, maker-scaffold01628-augustus-gene-0.26, maker-scaffold01633-augustus-gene-0.17, maker-scaffold01637-augustus-gene-0.33, maker-scaffold01638-augustus-gene-0.33, maker-scaffold01654-snap-gene-0.29, maker-scaffold01661-augustus-gene-0.16, maker-scaffold01663-augustus-gene-0.28, maker-scaffold01666-snap-gene-0.26, maker-scaffold01727-augustus-gene-0.32, maker-scaffold01727-augustus-gene-0.33, maker-scaffold01756-augustus-gene-0.23, maker-scaffold01766-augustus-gene-0.13, maker-scaffold01809-augustus-gene-0.16, maker-scaffold01823-augustus-gene-0.19, maker-scaffold01840-snap-gene-0.32, maker-scaffold01856-augustus-gene-0.26, maker-scaffold01859-augustus-gene-0.27,
maker-scaffold01881-snap-gene-0.31, maker-scaffold01913-snap-gene-0.22, maker-scaffold01943-augustus-gene-0.30, maker-scaffold01954-augustus-gene-0.26, maker-scaffold01972-augustus-gene-0.27, maker-scaffold01980-snap-gene-0.38, maker-scaffold01982-augustus-gene-0.20, maker-scaffold02000-augustus-gene-0.33, maker-scaffold02009-augustus-gene-0.24, maker-scaffold02033-snap-gene-0.31, maker-scaffold02058-augustus-gene-0.38, maker-scaffold02060-augustus-gene-0.33, maker-scaffold02123-snap-gene-0.29, maker-scaffold02131-snap-gene-0.28, maker-scaffold02162-snap-gene-0.25, maker-scaffold02162-snap-gene-0.26, maker-scaffold02167-snap-gene-0.21, maker-scaffold02213-augustus-gene-0.26, maker-scaffold02226-augustus-gene-0.29, maker-scaffold02228-snap-gene-0.40, maker-scaffold02238-snap-gene-0.23, maker-scaffold02245-snap-gene-0.29, maker-scaffold02251-augustus-gene-0.25, maker-scaffold02254-snap-gene-0.22, maker-scaffold02265-snap-gene-0.24,
maker-scaffold02266-augustus-gene-0.22, maker-scaffold02268-snap-gene-0.23, maker-scaffold02303-augustus-gene-0.25, maker-scaffold02309-snap-gene-0.24, maker-scaffold02319-augustus-gene-0.30, maker-scaffold02332-snap-gene-0.37, maker-scaffold02333-augustus-gene-0.18, maker-scaffold02334-snap-gene-0.22, maker-scaffold02336-snap-gene-0.32, maker-scaffold02342-snap-gene-0.23, maker-scaffold02346-augustus-gene-0.18, maker-scaffold02351-augustus-gene-0.20, maker-scaffold02372-snap-gene-0.43, maker-scaffold02382-augustus-gene-0.24, maker-scaffold02443-augustus-gene-0.21, maker-scaffold02462-snap-gene-0.14, maker-scaffold02463-snap-gene-0.33, maker-scaffold02477-augustus-gene-0.17, maker-scaffold02479-snap-gene-0.26, maker-scaffold02501-augustus-gene-0.34, maker-scaffold02503-snap-gene-0.15, maker-scaffold02516-snap-gene-0.21, maker-scaffold02528-snap-gene-0.33, maker-scaffold02529-snap-gene-0.26, maker-scaffold02530-augustus-gene-0.31,
maker-scaffold02530-snap-gene-0.34, maker-scaffold02536-augustus-gene-0.17, maker-scaffold02549-snap-gene-0.32, maker-scaffold02563-augustus-gene-0.14, maker-scaffold02586-augustus-gene-0.25, maker-scaffold02589-augustus-gene-0.12, maker-scaffold02650-augustus-gene-0.19, maker-scaffold02719-augustus-gene-0.25, maker-scaffold02730-augustus-gene-0.31, maker-scaffold02744-snap-gene-0.22, maker-scaffold02763-snap-gene-0.20, maker-scaffold02766-augustus-gene-0.24, maker-scaffold02779-augustus-gene-0.16, maker-scaffold02784-augustus-gene-0.30, maker-scaffold02814-augustus-gene-0.15, maker-scaffold02823-snap-gene-0.35, maker-scaffold02841-snap-gene-0.29, maker-scaffold02862-augustus-gene-0.22, maker-scaffold02883-snap-gene-0.28, maker-scaffold02940-augustus-gene-0.17, maker-scaffold02999-augustus-gene-0.26, maker-scaffold03024-snap-gene-0.23, maker-scaffold03025-augustus-gene-0.15, maker-scaffold03056-snap-gene-0.15, maker-scaffold03097-snap-gene-0.33,
maker-scaffold03099-snap-gene-0.26, maker-scaffold03113-augustus-gene-0.13, maker-scaffold03134-snap-gene-0.14, maker-scaffold03178-augustus-gene-0.15, maker-scaffold03191-snap-gene-0.20, maker-scaffold03211-snap-gene-0.31, maker-scaffold03218-augustus-gene-0.21, maker-scaffold03240-snap-gene-0.25, maker-scaffold03311-snap-gene-0.22, maker-scaffold03316-augustus-gene-0.19, maker-scaffold03320-snap-gene-0.17, maker-scaffold03387-augustus-gene-0.19, maker-scaffold03404-snap-gene-0.34, maker-scaffold03404-snap-gene-0.37, maker-scaffold03406-snap-gene-0.30, maker-scaffold03416-snap-gene-0.30, maker-scaffold03443-augustus-gene-0.17, maker-scaffold03463-augustus-gene-0.16, maker-scaffold03466-snap-gene-0.16, maker-scaffold03471-augustus-gene-0.17, maker-scaffold03504-augustus-gene-0.28, maker-scaffold03531-snap-gene-0.22, maker-scaffold03532-snap-gene-0.19, maker-scaffold03546-snap-gene-0.26, maker-scaffold03570-augustus-gene-0.12,
maker-scaffold03619-snap-gene-0.25, maker-scaffold03652-augustus-gene-0.15, maker-scaffold03700-snap-gene-0.23, maker-scaffold03763-augustus-gene-0.19, maker-scaffold03772-snap-gene-0.18, maker-scaffold03827-augustus-gene-0.17, maker-scaffold03847-snap-gene-0.24, maker-scaffold03873-augustus-gene-0.22, maker-scaffold03890-snap-gene-0.26, maker-scaffold03942-augustus-gene-0.11, maker-scaffold04020-augustus-gene-0.25, maker-scaffold04070-snap-gene-0.14, maker-scaffold04098-augustus-gene-0.14, maker-scaffold04100-augustus-gene-0.17, maker-scaffold04141-augustus-gene-0.7, maker-scaffold04142-snap-gene-0.16, maker-scaffold04150-augustus-gene-0.12, maker-scaffold04210-augustus-gene-0.17, maker-scaffold04269-augustus-gene-0.23, maker-scaffold04269-augustus-gene-0.26, maker-scaffold04277-augustus-gene-0.8, maker-scaffold04342-augustus-gene-0.13, maker-scaffold04344-augustus-gene-0.9, maker-scaffold04347-augustus-gene-0.10, maker-scaffold04362-snap-gene-0.22,
maker-scaffold04373-augustus-gene-0.14, maker-scaffold04373-snap-gene-0.15, maker-scaffold04388-snap-gene-0.19, maker-scaffold04391-snap-gene-0.17, maker-scaffold04411-augustus-gene-0.15, maker-scaffold04441-snap-gene-0.17, maker-scaffold04448-snap-gene-0.14, maker-scaffold04456-augustus-gene-0.10, maker-scaffold04467-augustus-gene-0.8, maker-scaffold04470-augustus-gene-0.20, maker-scaffold04480-snap-gene-0.14, maker-scaffold04497-snap-gene-0.24, maker-scaffold04558-augustus-gene-0.8, maker-scaffold04603-snap-gene-0.26, maker-scaffold04631-augustus-gene-0.18, maker-scaffold04665-augustus-gene-0.12, maker-scaffold04668-snap-gene-0.22, maker-scaffold04676-augustus-gene-0.13, maker-scaffold04679-snap-gene-0.21, maker-scaffold04730-augustus-gene-0.13, maker-scaffold04739-augustus-gene-0.10, maker-scaffold04746-snap-gene-0.22, maker-scaffold04786-snap-gene-0.14, maker-scaffold04816-augustus-gene-0.21, maker-scaffold04839-augustus-gene-0.14,
maker-scaffold04874-augustus-gene-0.8, maker-scaffold04889-snap-gene-0.30, maker-scaffold04898-augustus-gene-0.14, maker-scaffold04980-augustus-gene-0.6, maker-scaffold05002-augustus-gene-0.16, maker-scaffold05124-snap-gene-0.8, maker-scaffold05185-augustus-gene-0.9, maker-scaffold05219-snap-gene-0.17, maker-scaffold05224-augustus-gene-0.17, maker-scaffold05305-snap-gene-0.19, maker-scaffold05312-augustus-gene-0.11, maker-scaffold05317-snap-gene-0.17, maker-scaffold05361-augustus-gene-0.17, maker-scaffold05445-snap-gene-0.20, maker-scaffold05494-snap-gene-0.11, maker-scaffold05549-augustus-gene-0.15, maker-scaffold05657-snap-gene-0.13, maker-scaffold05664-snap-gene-0.9, maker-scaffold05742-augustus-gene-0.8, maker-scaffold05754-snap-gene-0.15, maker-scaffold05773-augustus-gene-0.9, maker-scaffold05785-augustus-gene-0.10, maker-scaffold05834-augustus-gene-0.19, maker-scaffold05840-snap-gene-0.21, maker-scaffold05893-snap-gene-0.17,
maker-scaffold05904-augustus-gene-0.18, maker-scaffold05939-snap-gene-0.19, maker-scaffold05953-snap-gene-0.11, maker-scaffold05986-snap-gene-0.21, maker-scaffold06085-snap-gene-0.17, maker-scaffold06086-augustus-gene-0.7, maker-scaffold06143-snap-gene-0.16, maker-scaffold06178-snap-gene-0.14, maker-scaffold06192-snap-gene-0.11, maker-scaffold06262-snap-gene-0.16, maker-scaffold06262-snap-gene-0.17, maker-scaffold06310-augustus-gene-0.11, maker-scaffold06320-snap-gene-0.10, maker-scaffold06371-snap-gene-0.15, maker-scaffold06380-snap-gene-0.9, maker-scaffold06385-snap-gene-0.18, maker-scaffold06422-snap-gene-0.6, maker-scaffold06432-augustus-gene-0.15, maker-scaffold06455-snap-gene-0.18, maker-scaffold06465-snap-gene-0.14, maker-scaffold06515-snap-gene-0.17, maker-scaffold06551-augustus-gene-0.8, maker-scaffold06691-snap-gene-0.14, maker-scaffold06730-augustus-gene-0.21, maker-scaffold06816-augustus-gene-0.7,
maker-scaffold06885-augustus-gene-0.11, maker-scaffold06991-snap-gene-0.13, maker-scaffold07006-snap-gene-0.13, maker-scaffold07020-snap-gene-0.8, maker-scaffold07040-augustus-gene-0.11, maker-scaffold07128-augustus-gene-0.10, maker-scaffold07227-snap-gene-0.23, maker-scaffold07290-snap-gene-0.13, maker-scaffold07292-snap-gene-0.4, maker-scaffold07319-augustus-gene-0.8, maker-scaffold07394-augustus-gene-0.14, maker-scaffold07419-augustus-gene-0.15, maker-scaffold07459-augustus-gene-0.8, maker-scaffold07538-snap-gene-0.18, maker-scaffold07782-augustus-gene-0.11, maker-scaffold07835-snap-gene-0.14, maker-scaffold07854-snap-gene-0.23, maker-scaffold07877-augustus-gene-0.10, maker-scaffold07918-snap-gene-0.10, maker-scaffold07945-snap-gene-0.13, maker-scaffold07974-augustus-gene-0.6, maker-scaffold07993-snap-gene-0.12, maker-scaffold08073-snap-gene-0.17, maker-scaffold08096-snap-gene-0.22, maker-scaffold08156-augustus-gene-0.10,
maker-scaffold08192-snap-gene-0.15, maker-scaffold08222-augustus-gene-0.10, maker-scaffold08240-augustus-gene-0.10, maker-scaffold08244-snap-gene-0.19, maker-scaffold08265-augustus-gene-0.8, maker-scaffold08423-snap-gene-0.14, maker-scaffold08583-snap-gene-0.15, maker-scaffold08584-augustus-gene-0.14, maker-scaffold08602-snap-gene-0.11, maker-scaffold08701-snap-gene-0.7, maker-scaffold08760-augustus-gene-0.9, maker-scaffold08779-snap-gene-0.12, maker-scaffold08841-augustus-gene-0.2, maker-scaffold08905-snap-gene-0.8, maker-scaffold08960-augustus-gene-0.6, maker-scaffold08974-augustus-gene-0.9, maker-scaffold08990-snap-gene-0.9, maker-scaffold09121-snap-gene-0.15, maker-scaffold09123-snap-gene-0.18, maker-scaffold09228-snap-gene-0.11, maker-scaffold09280-snap-gene-0.9, maker-scaffold09299-snap-gene-0.12, maker-scaffold09415-augustus-gene-0.11, maker-scaffold09450-augustus-gene-0.11, maker-scaffold09479-snap-gene-0.15,
maker-scaffold09571-snap-gene-0.8, maker-scaffold09681-snap-gene-0.3, maker-scaffold09856-augustus-gene-0.7, maker-scaffold10037-augustus-gene-0.7, maker-scaffold10054-snap-gene-0.9, maker-scaffold10102-snap-gene-0.9, maker-scaffold10127-augustus-gene-0.10, maker-scaffold10184-snap-gene-0.10, maker-scaffold10230-augustus-gene-0.7, maker-scaffold10360-snap-gene-0.13, maker-scaffold10426-snap-gene-0.8, maker-scaffold10456-augustus-gene-0.12, maker-scaffold10580-augustus-gene-0.8, maker-scaffold10593-augustus-gene-0.8, maker-scaffold10619-snap-gene-0.13, maker-scaffold10793-augustus-gene-0.8, maker-scaffold10801-snap-gene-0.8, maker-scaffold10911-augustus-gene-0.10, maker-scaffold11271-snap-gene-0.24, maker-scaffold11278-snap-gene-0.7, maker-scaffold11347-augustus-gene-0.10, maker-scaffold11477-snap-gene-0.9, maker-scaffold11644-snap-gene-0.8, maker-scaffold11652-augustus-gene-0.3, maker-scaffold11777-augustus-gene-0.6,
maker-scaffold11883-augustus-gene-0.10, maker-scaffold11897-augustus-gene-0.9, maker-scaffold12040-snap-gene-0.9, maker-scaffold12068-augustus-gene-0.10, maker-scaffold12135-snap-gene-0.4, maker-scaffold12156-augustus-gene-0.5, maker-scaffold12161-augustus-gene-0.3, maker-scaffold12171-augustus-gene-0.5, maker-scaffold12336-augustus-gene-0.8, maker-scaffold12382-augustus-gene-0.4, maker-scaffold12407-snap-gene-0.8, maker-scaffold12546-augustus-gene-0.10, maker-scaffold12633-augustus-gene-0.8, maker-scaffold12689-snap-gene-0.6, maker-scaffold12770-snap-gene-0.7, maker-scaffold12904-augustus-gene-0.3, maker-scaffold13247-augustus-gene-0.8, maker-scaffold13289-snap-gene-0.6, maker-scaffold13322-augustus-gene-0.2, maker-scaffold13347-snap-gene-0.3, maker-scaffold13391-snap-gene-0.9, maker-scaffold13404-augustus-gene-0.15, maker-scaffold13542-augustus-gene-0.4, maker-scaffold13553-snap-gene-0.9, maker-scaffold13585-snap-gene-0.9,
maker-scaffold13653-snap-gene-0.6, maker-scaffold13770-augustus-gene-0.5, maker-scaffold14085-augustus-gene-0.6, maker-scaffold14132-snap-gene-0.7, maker-scaffold14331-augustus-gene-0.3, maker-scaffold14380-snap-gene-0.7, maker-scaffold14619-snap-gene-0.8, maker-scaffold14811-augustus-gene-0.4, maker-scaffold14953-snap-gene-0.3, maker-scaffold15019-augustus-gene-0.7, maker-scaffold15109-augustus-gene-0.7, maker-scaffold15425-augustus-gene-0.4, maker-scaffold15481-augustus-gene-0.8, maker-scaffold15504-snap-gene-0.8, maker-scaffold15525-augustus-gene-0.5, maker-scaffold15608-snap-gene-0.8, maker-scaffold15695-snap-gene-0.7, maker-scaffold15698-snap-gene-0.0, maker-scaffold15889-augustus-gene-0.3, maker-scaffold15916-snap-gene-0.5, maker-scaffold15950-snap-gene-0.6, maker-scaffold16728-snap-gene-0.3, maker-scaffold16879-snap-gene-0.4, maker-scaffold16935-snap-gene-0.3, maker-scaffold16938-snap-gene-0.10,
maker-scaffold16972-augustus-gene-0.2, maker-scaffold17112-augustus-gene-0.3, maker-scaffold17662-augustus-gene-0.3, maker-scaffold17802-snap-gene-0.3, maker-scaffold18037-snap-gene-0.3, maker-scaffold18254-snap-gene-0.3, maker-scaffold18312-snap-gene-0.6, maker-scaffold18347-snap-gene-0.3, maker-scaffold18791-snap-gene-0.2, maker-scaffold18994-augustus-gene-0.2, maker-scaffold19179-snap-gene-0.5, maker-scaffold19465-snap-gene-0.2, maker-scaffold19661-augustus-gene-0.5, maker-scaffold19928-augustus-gene-0.2, maker-scaffold20138-snap-gene-0.5, maker-scaffold20641-snap-gene-0.6, maker-scaffold20750-snap-gene-0.4, maker-scaffold21108-snap-gene-0.5, maker-scaffold21850-snap-gene-0.8, maker-scaffold21975-augustus-gene-0.1, maker-scaffold22041-augustus-gene-0.1, maker-scaffold22420-augustus-gene-0.2, maker-scaffold24076-augustus-gene-0.2, maker-scaffold24368-snap-gene-0.1, maker-scaffold24826-snap-gene-0.4,
maker-scaffold25410-augustus-gene-0.3, maker-scaffold26505-snap-gene-0.3, maker-scaffold26864-snap-gene-0.5, maker-scaffold27364-augustus-gene-0.3, maker-scaffold27543-augustus-gene-0.2, maker-scaffold27676-snap-gene-0.3, maker-scaffold28088-augustus-gene-0.9, maker-scaffold28107-snap-gene-0.3, maker-scaffold29128-snap-gene-0.3, maker-scaffold29725-snap-gene-0.3, maker-scaffold29790-snap-gene-0.7, maker-scaffold29820-augustus-gene-0.3, maker-scaffold30699-augustus-gene-0.5, maker-scaffold30760-snap-gene-0.5, maker-scaffold31914-snap-gene-0.3, maker-scaffold32882-snap-gene-0.4, maker-scaffold33296-augustus-gene-0.4, maker-scaffold35269-snap-gene-0.7, maker-scaffold35420-snap-gene-0.1, maker-scaffold35620-snap-gene-0.4, maker-scaffold36070-augustus-gene-0.6, maker-scaffold38903-augustus-gene-0.2, maker-scaffold39884-augustus-gene-0.4, maker-scaffold39991-augustus-gene-0.5, maker-scaffold40859-snap-gene-0.6,
snap_masked-scaffold00059-abinit-gene-1.19, snap_masked-scaffold00102-abinit-gene-0.7, snap_masked-scaffold00126-abinit-gene-1.20, snap_masked-scaffold00150-abinit-gene-0.19, snap_masked-scaffold00227-abinit-gene-0.21, snap_masked-scaffold00386-abinit-gene-0.14, snap_masked-scaffold00536-abinit-gene-0.28, snap_masked-scaffold00801-abinit-gene-0.35, snap_masked-scaffold00980-abinit-gene-0.22, snap_masked-scaffold01008-abinit-gene-0.18, snap_masked-scaffold01125-abinit-gene-0.34, snap_masked-scaffold01198-abinit-gene-0.20, snap_masked-scaffold01307-abinit-gene-0.16, snap_masked-scaffold01327-abinit-gene-0.18, snap_masked-scaffold01447-abinit-gene-0.18, snap_masked-scaffold01457-abinit-gene-0.23, snap_masked-scaffold01592-abinit-gene-0.29, snap_masked-scaffold01602-abinit-gene-0.13, snap_masked-scaffold01614-abinit-gene-0.20, snap_masked-scaffold01751-abinit-gene-0.10, snap_masked-scaffold01802-abinit-gene-0.18, snap_masked-scaffold01953-abinit-gene-0.15, snap_masked-scaffold01968-abinit-gene-0.16, snap_masked-scaffold02216-abinit-gene-0.14, snap_masked-scaffold02336-abinit-gene-0.27,
snap_masked-scaffold02395-abinit-gene-0.24, snap_masked-scaffold02395-abinit-gene-0.32, snap_masked-scaffold02422-abinit-gene-0.18, snap_masked-scaffold02567-abinit-gene-0.20, snap_masked-scaffold02570-abinit-gene-0.13, snap_masked-scaffold02754-abinit-gene-0.17, snap_masked-scaffold03044-abinit-gene-0.16, snap_masked-scaffold03248-abinit-gene-0.4, snap_masked-scaffold03308-abinit-gene-0.21, snap_masked-scaffold03377-abinit-gene-0.17, snap_masked-scaffold03390-abinit-gene-0.20, snap_masked-scaffold03404-abinit-gene-0.13, snap_masked-scaffold03433-abinit-gene-0.14, snap_masked-scaffold04231-abinit-gene-0.21, snap_masked-scaffold04275-abinit-gene-0.5, snap_masked-scaffold04563-abinit-gene-0.3, snap_masked-scaffold04584-abinit-gene-0.6, snap_masked-scaffold04630-abinit-gene-0.10, snap_masked-scaffold04699-abinit-gene-0.9, snap_masked-scaffold04903-abinit-gene-0.8, snap_masked-scaffold05046-abinit-gene-0.7, snap_masked-scaffold05972-abinit-gene-0.7, snap_masked-scaffold06008-abinit-gene-0.9, snap_masked-scaffold06349-abinit-gene-0.10, snap_masked-scaffold06432-abinit-gene-0.7,
snap_masked-scaffold06515-abinit-gene-0.11, snap_masked-scaffold06697-abinit-gene-0.8, snap_masked-scaffold07118-abinit-gene-0.13, snap_masked-scaffold07256-abinit-gene-0.6, snap_masked-scaffold07576-abinit-gene-0.5, snap_masked-scaffold07651-abinit-gene-0.8, snap_masked-scaffold07879-abinit-gene-0.6, snap_masked-scaffold08530-abinit-gene-0.5, snap_masked-scaffold08997-abinit-gene-0.6, snap_masked-scaffold09854-abinit-gene-0.4, snap_masked-scaffold10379-abinit-gene-0.3, snap_masked-scaffold10769-abinit-gene-0.5, snap_masked-scaffold10795-abinit-gene-0.5, snap_masked-scaffold11373-abinit-gene-0.2, snap_masked-scaffold12483-abinit-gene-0.3, snap_masked-scaffold12694-abinit-gene-0.6, snap_masked-scaffold14059-abinit-gene-0.3, snap_masked-scaffold14210-abinit-gene-0.9, snap_masked-scaffold14395-abinit-gene-0.3, snap_masked-scaffold17089-abinit-gene-0.1, snap_masked-scaffold17820-abinit-gene-0.3, snap_masked-scaffold18243-abinit-gene-0.3, snap_masked-scaffold18818-abinit-gene-0.3, snap_masked-scaffold20207-abinit-gene-0.1, snap_masked-scaffold20713-abinit-gene-0.1,
snap_masked-scaffold22865-abinit-gene-0.2, snap_masked-scaffold25203-abinit-gene-0.1, snap_masked-scaffold25243-abinit-gene-0.2, snap_masked-scaffold27663-abinit-gene-0.1, snap_masked-scaffold28814-abinit-gene-0.7, snap_masked-scaffold29135-abinit-gene-0.1, snap_masked-scaffold29725-abinit-gene-0.1, snap_masked-scaffold31061-abinit-gene-0.2, snap_masked-scaffold31522-abinit-gene-0.3, snap_masked-scaffold31522-abinit-gene-0.6, snap_masked-scaffold33361-abinit-gene-0.4, snap_masked-scaffold33507-abinit-gene-0.1, snap_masked-scaffold34100-abinit-gene-0.3, snap_masked-scaffold34484-abinit-gene-0.6, snap_masked-scaffold35224-abinit-gene-0.2, snap_masked-scaffold35378-abinit-gene-0.3, snap_masked-scaffold36134-abinit-gene-0.5, snap_masked-scaffold36251-abinit-gene-0.2, snap_masked-scaffold36395-abinit-gene-0.5, snap_masked-scaffold36491-abinit-gene-0.2, snap_masked-scaffold36664-abinit-gene-0.4, snap_masked-scaffold36678-abinit-gene-0.2, snap_masked-scaffold36678-abinit-gene-0.4, snap_masked-scaffold36972-abinit-gene-0.1, snap_masked-scaffold38216-abinit-gene-0.2,
snap_masked-scaffold39397-abinit-gene-0.2, snap_masked-scaffold39435-abinit-gene-0.2, snap_masked-scaffold39435-abinit-gene-0.3, snap_masked-scaffold39770-abinit-gene-0.5, snap_masked-scaffold40299-abinit-gene-0.2, snap_masked-scaffold41034-abinit-gene-0.3

Regulon: augustus_masked-scaffold00494-abinit-gene-0.12 targets
